MapMan bin: Protein modification > phosphorylation > TKL protein kinase superfamily > LRR-VI protein kinase families > protein kinase (LRR-VI-2)
Species: Dioscorea dumetorum
Database: MapMan bin assignment (PLAZA 5.0)
Identifier: 18.4.1.6.2
Parent bin: Protein modification > phosphorylation > TKL protein kinase superfamily > LRR-VI protein kinase families

Genes assigned to this bin (10):
- DDU653G0004
- DDU556G0363
- DDU059G0387
- DDU743G0046
- DDU110G0012
- DDU314G0115
- DDU173G0007
- DDU256G0182
- DDU689G0399
- DDU407G0014
